Organism: Oceanobacillus oncorhynchi. Proteins placed by automatic annotation (unreviewed entries).

Sub-pathway: D-ribose 5-phosphate from D-ribulose 5-phosphate (non-oxidative stage)
Step 1 of 1: ribose-5-phosphate isomerase (EC 5.3.1.6). Genes: rpiA (BN997_00932, A0A0A1M734)
  aldehydo-D-ribose 5-phosphate = D-ribulose 5-phosphate [RHEA:14657]

Sub-pathway: D-glyceraldehyde 3-phosphate and beta-D-fructose 6-phosphate from D-ribose 5-phosphate and D-xylulose 5-phosphate (non-oxidative stage)
Step 2 of 3: transaldolase (EC 2.2.1.2). Genes: tal (BN997_00558, A0A0A1MLQ5)
  D-sedoheptulose 7-phosphate + D-glyceraldehyde 3-phosphate = D-erythrose 4-phosphate + beta-D-fructose 6-phosphate [RHEA:17053]

Sub-pathway: D-ribulose 5-phosphate from D-glucose 6-phosphate (oxidative stage)
Step 1 of 3: glucose-6-phosphate dehydrogenase (NADP(+)) (EC 1.1.1.49); glucose-6-phosphate dehydrogenase [NAD(P)(+)] (EC 1.1.1.363). Genes: zwf (BN997_00623, A0A0A1MCQ6)
  D-glucose 6-phosphate + NADP(+) = 6-phospho-D-glucono-1,5-lactone + NADPH + H(+) [RHEA:15841]
Step 3 of 3: phosphogluconate dehydrogenase (NADP(+)-dependent, decarboxylating) (EC 1.1.1.44). Genes: gndA (BN997_01517, A0A0A1MPY2), gntZ (BN997_01849, A0A0A1MQI5)
  6-phospho-D-gluconate + NADP(+) = D-ribulose 5-phosphate + CO2 + NADPH [RHEA:10116]

Pathway: pentose phosphate pathway (carbohydrate degradation) in Oceanobacillus oncorhynchi.
